Purine metabolism in Bacillus hominis
Subsystem of 2817478.3 (emmamglass/ProbioticsAndWomensHealth), a genome-scale metabolic model of Bacillus hominis. It holds 89 reactions and 146 genes.
The model file names no subsystems; reactions are grouped by the subsystem or pathway that their identifiers have in BiGG, VMH, KEGG or MetaCyc, so a group may be only a fragment of its pathway.
Gene identifiers with a prefix, such as syf:Synpcc7942_2454, appear to be sequence matches in KEGG and can belong to other species.

1. 1-(5'-Phosphoribosyl)-5-Amino-4-Imidazolecarboxamide:Pyrophosphate Phosphoribosyltransferase, EC 2.4.2.7
   5-Amino-4-imidazolecarboxyamide + PRPP -> AICAR + PPi + H+  (cytosol)
   Genes: syf:Synpcc7942_2454 or btm:MC28_3700

2. 6-N-(1,2-Dicarboxyethyl)Amp Amp-Lyase, EC 4.3.2.2
   SAICAR <-> Fumarate + AICAR  (cytosol)
   Genes: bwe:BcerKBAB4_0271

3. 6-N-(1,2-dicarboxyethyl)AMP AMP-lyase, EC 4.3.2.2
   Adenylosuccinate <-> AMP + Fumarate  (cytosol)
   Genes: bwe:BcerKBAB4_0271

4. 10-Formyltetrahydrofolate:5'-phosphoribosyl-5-amino-4-, EC 2.1.2.3
   10-Formyltetrahydrofolate + AICAR <-> FAICAR + Tetrahydrofolate  (cytosol)
   Genes: bty:Btoyo_3012

5. Phosphoribosylglycinamide Formyltransferase, EC 2.1.2.2
   10-Formyltetrahydrofolate + GAR <-> H+ + Tetrahydrofolate + N-Formyl-GAR  (cytosol)
   Genes: bty:Btoyo_3011

6. Phosphoribosylformylglycinamidine Synthase, EC 6.3.5.3
   N-Formyl-GAR + H2O + ATP + L-Glutamine -> 5'-Phosphoribosylformylglycinamidine + ADP + Phosphate + L-Glutamate + H+  (cytosol)
   Genes: hco:LOKO_01542 or tnr:Thena_1233 or taci:TDSAC_1210

7. Phosphoribosylformylglycinamidine Cyclo-Ligase, EC 6.3.3.1
   ATP + 5'-Phosphoribosylformylglycinamidine <-> AIR + ADP + Phosphate + H+  (cytosol)
   Genes: bcer:BCK_06425 or ruk:A4V00_16220

8. 5-Amino-1-(5-Phospho-D-Ribosyl)Imidazole:Carbon-Dioxide Ligase (Adp-Forming), EC 6.3.4.18
   ATP + H2CO3 + AIR -> 5-phosphoribosyl-5-carboxyaminoimidazole + ADP + Phosphate + 2 H+  (cytosol)
   Genes: bcz:BCE33L0264

9. 1-(5-Phospho-D-ribosyl)-5-amino-4-imidazolecarboxylate carboxy-lyase, EC 4.1.1.21
   H+ + 5'-Phosphoribosyl-4-carboxy-5-aminoimidazole <-> CO2 + AIR  (cytosol)

10. IMP 1,2-hydrolase (decyclizing), EC 2.1.2.3, 3.5.4.10
   FAICAR -> H2O + IMP  (cytosol)
   Genes: bty:Btoyo_3012

11. 5'-AMP nucleotidase, EC 3.1.3.5, 3.1.3.99
   H2O + IMP <-> Phosphate + Inosine  (cytosol)
   Genes: bana:BARAN1_0251 or btro:FJR70_14265 or bthv:CQJ30_17140 or pchi:PC41400_00725 or cbar:PATL70BA_2337 or bwe:BcerKBAB4_4800 or bco:Bcell_1658 or erz:ER308_17430 or saal:L336_0365 or ppol:X809_07520 or bmyo:BG05_4904

12. Inosinase, EC 3.2.2.1, 3.2.2.2
   Inosine + H2O <-> HYXN + beta-D-Ribofuranose  (cytosol)
   Genes: bca:BCE_3566 or bwe:BcerKBAB4_1745 or btm:MC28_2700 or bww:bwei_2135 or bww:bwei_2361 or btro:FJR70_19765 or bwe:BcerKBAB4_4926

13. Hypoxanthine Phosphoribosyltransferase, EC 2.4.2.8
   HYXN + PRPP -> PPi + H+ + IMP  (cytosol)
   Genes: bca:BCE_4975 or bwe:BcerKBAB4_0059

14. IMP dehydrogenase, EC 1.1.1.205
   H2O + NAD + IMP <-> NADH + H+ + XMP  (cytosol)
   Genes: btm:MC28_4728 or kcr:Kcr_1078 or pmx:PERMA_0224 or hjt:DVR14_19050 or adp:NCTC12871_00118

15. Gmp Synthetase, EC 6.3.4.1, 6.3.5.2
   ATP + NH3 + XMP -> PPi + AMP + 3 H+ + GMP  (cytosol)
   Genes: lsz:JCM16776_0247 or btm:MC28_4957

16. Inosine-5'-Phosphate:Nadp+ Oxidoreductase (Aminating), EC 1.6.6.8, 1.7.1.7
   NADPH + 2 H+ + GMP -> NADP + NH3 + IMP  (cytosol)
   Genes: btm:MC28_4688

17. ADENYLOSUCCINATE-SYNTHASE-RXN, EC 6.3.4.4
   GTP + L-Aspartate + IMP -> Adenylosuccinate + Phosphate + GDP + 2 H+  (cytosol)
   Genes: bcg:BCG9842_B5341

18. 5'-AMP nucleotidase, EC 3.1.3.5
   H2O + GMP <-> Phosphate + Guanosine  (cytosol)
   Genes: bana:BARAN1_0251 or btro:FJR70_14265 or bthv:CQJ30_17140 or pchi:PC41400_00725 or cbar:PATL70BA_2337 or bwe:BcerKBAB4_4800 or bco:Bcell_1658 or erz:ER308_17430 or saal:L336_0365 or ppol:X809_07520 or bmyo:BG05_4904

19. Guanosine ribohydrolase, EC 3.2.2.1
   Guanosine + H2O <-> Guanine + beta-D-Ribofuranose  (cytosol)
   Genes: bca:BCE_3566 or bwe:BcerKBAB4_1745 or btm:MC28_2700 or bww:bwei_2135 or bww:bwei_2361 or btro:FJR70_19765 or bwe:BcerKBAB4_4926

20. Diphosphate 5-Phospho-Alpha-D-Ribosyltransferase, EC 2.4.2.22, 2.4.2.7, 2.4.2.8
   Guanine + PRPP -> GMP + PPi + H+  (cytosol)
   Genes: syf:Synpcc7942_2454 or bca:BCE_4975 or btm:MC28_3700 or bmyo:BG05_4325 or clo:HMPREF0868_1085 or bwe:BcerKBAB4_0059

21. Guanylate Kinase, EC 2.7.4.8
   ATP + H+ + GMP <-> ADP + GDP  (cytosol)
   Genes: btm:MC28_3094

22. Deoxyguanosine:orthophosphate ribosyltransferase, EC 2.4.2.1, 2.4.2.4
   Guanine + deoxyribose-1-phosphate -> Phosphate + Deoxyguanosine  (cytosol)
   Genes: bwe:BcerKBAB4_3917 or ban:BA_1483

23. dGTP triphosphohydrolase, EC 3.1.5.1
   H2O + dGTP <-> Deoxyguanosine + H+ + Triphosphate  (cytosol)
   Genes: scs:Sta7437_0942

24. ATP:deoxyguanosine 5'-phosphotransferase, EC 2.7.1.113
   ATP + Deoxyguanosine <-> ADP + H+ + dGMP  (cytosol)
   Genes: bwe:BcerKBAB4_0015

25. 2'-Deoxyguanosine 5'-monophosphate phosphohydrolase, EC 3.1.3.5
   H2O + dGMP -> Deoxyguanosine + Phosphate  (cytosol)
   Genes: bana:BARAN1_0251 or btro:FJR70_14265 or bthv:CQJ30_17140 or pchi:PC41400_00725 or cbar:PATL70BA_2337 or bwe:BcerKBAB4_4800 or bco:Bcell_1658 or erz:ER308_17430 or saal:L336_0365 or ppol:X809_07520 or bmyo:BG05_4904

26. Dgmp Phosphotransferase, EC 2.7.4.12, 2.7.4.8
   ATP + H+ + dGMP <-> ADP + dGDP  (cytosol)
   Genes: btm:MC28_3094

27. 2'-Deoxyguanosine 5'-diphosphate:oxidized-thioredoxin, EC 1.17.4.1
   GDP + trdrd <-> H2O + dGDP + trdox  (cytosol)
   Genes: bce:BC1355 or pzi:CWO85_01355 or bcz:BCE33L1242 or bcr:BCAH187_A1510 or bwd:CT694_07265

28. dATP:pyruvate O2-phosphotransferase, EC 2.7.1.40
   Phosphoenolpyruvate + H+ + dGDP <-> Pyruvate + dGTP  (cytosol)
   Genes: bww:bwei_1606 or bwd:CT694_24565

29. GTP:pyruvate 2-O-phosphotransferase, EC 2.7.1.40
   GDP + Phosphoenolpyruvate + H+ <-> Pyruvate + GTP  (cytosol)
   Genes: bww:bwei_1606 or bwd:CT694_24565

30. dATP:pyruvate 2-O-phosphotransferase, EC 2.7.1.40
   Phosphoenolpyruvate + H+ + dADP <-> Pyruvate + dATP  (cytosol)
   Genes: bww:bwei_1606 or bwd:CT694_24565

31. Dadp Phosphotransferase, EC 2.7.4.6
   ATP + dADP <-> ADP + dATP  (cytosol)
   Genes: bww:bwei_3477

32. 2'-Deoxyguanosine 5'-triphosphate diphosphohydrolase, EC 3.6.1.-, 3.6.1.19
   H2O + dGTP -> dGMP + PPi + 2 H+  (cytosol)
   Genes: bwe:BcerKBAB4_4324 or gct:GC56T3_0826 or pbq:C3V37_07720 or ntr:B0W44_04475

33. Dgdp Phosphotransferase, EC 2.7.4.6
   ATP + dGDP <-> ADP + dGTP  (cytosol)
   Genes: bww:bwei_3477

34. 2'-Deoxyadenosine 5'-diphosphate:oxidized-thioredoxin, EC 1.17.4.1
   ADP + trdrd <-> H2O + dADP + trdox  (cytosol)
   Genes: bce:BC1355 or pzi:CWO85_01355 or bcz:BCE33L1242 or bcr:BCAH187_A1510 or bwd:CT694_07265

35. Atp:Damp Phosphotransferase, EC 2.7.4.11, 2.7.4.3
   ATP + H+ + dAMP <-> ADP + dADP  (cytosol)
   Genes: bwe:BcerKBAB4_0126

36. Purine Nucleoside Phosphorylase, EC 2.4.2.1, 2.4.2.15
   Guanine + Ribose 1-phosphate -> Phosphate + Guanosine  (cytosol)
   Genes: bwe:BcerKBAB4_3917 or ban:BA_1483

37. N-Ribosyladenine Ribohydrolase, EC 3.2.2.1, 3.2.2.7
   Adenosine + H2O <-> Adenine + beta-D-Ribofuranose  (cytosol)
   Genes: bca:BCE_3566 or bwe:BcerKBAB4_1745 or btm:MC28_2700 or bww:bwei_2135 or bww:bwei_2361 or btro:FJR70_19765 or bwe:BcerKBAB4_4926

38. ADENPRIBOSYLTRAN-RXN, EC 2.4.2.7, 2.4.2.8
   PRPP + Adenine -> PPi + AMP + H+  (cytosol)
   Genes: syf:Synpcc7942_2454 or bca:BCE_4975 or btm:MC28_3700 or bwe:BcerKBAB4_0059

39. Adenine aminohydrolase, EC 3.5.4.2
   H2O + H+ + Adenine <-> NH3 + HYXN  (cytosol)
   Genes: bmyo:BG05_3000 or acin:CBP34_04590 or cad:Curi_c29030

40. Inosine:Phosphate Alpha-D-Ribosyltransferase, EC 2.4.2.1, 2.4.2.15
   HYXN + Ribose 1-phosphate -> Phosphate + Inosine  (cytosol)
   Genes: bwe:BcerKBAB4_3917 or ban:BA_1483

41. Deoxyinosine:orthophosphate ribosyltransferase, EC 2.4.2.1, 2.4.2.4
   HYXN + deoxyribose-1-phosphate -> Deoxyinosine + Phosphate  (cytosol)
   Genes: bwe:BcerKBAB4_3917 or ban:BA_1483

42. Purine Nucleoside Phosphorylase, EC 2.4.2.1
   Phosphate + Adenosine <-> Adenine + Ribose 1-phosphate  (cytosol)
   Genes: bwe:BcerKBAB4_3917 or ban:BA_1483

43. Deoxyadenosine:orthophosphate ribosyltransferase, EC 2.4.2.1
   Adenine + deoxyribose-1-phosphate -> Phosphate + Deoxyadenosine  (cytosol)
   Genes: bwe:BcerKBAB4_3917 or ban:BA_1483

44. ATP:deoxyadenosine 5'-phosphotransferase, EC 2.7.1.76
   ATP + Deoxyadenosine <-> ADP + H+ + dAMP  (cytosol)
   Genes: ban:BA_0014

45. 2'-Deoxyadenosine 5'-monophosphate phosphohydrolase, EC 3.1.3.5
   dAMP + H2O -> Deoxyadenosine + Phosphate  (cytosol)
   Genes: bana:BARAN1_0251 or btro:FJR70_14265 or bthv:CQJ30_17140 or pchi:PC41400_00725 or cbar:PATL70BA_2337 or bwe:BcerKBAB4_4800 or bco:Bcell_1658 or erz:ER308_17430 or saal:L336_0365 or ppol:X809_07520 or bmyo:BG05_4904

46. Xanthosine:Orthophosphate Ribosyltransferase, EC 2.4.2.-, 2.4.2.1
   XAN + Ribose 1-phosphate -> Phosphate + Xanthosine  (cytosol)
   Genes: bwe:BcerKBAB4_3917 or ban:BA_1483

47. RXN0-363, EC 3.2.2.1, 3.2.2.8
   Xanthosine + H2O <-> D-Ribose + XAN  (cytosol)
   Genes: bca:BCE_3566 or bwe:BcerKBAB4_1745 or btm:MC28_2700 or bww:bwei_2135 or bww:bwei_2361 or btro:FJR70_19765 or bwe:BcerKBAB4_4926

48. Xmp:Pyrophosphate Phosphoribosyltransferase, EC 2.4.2.22, 2.4.2.8
   XAN + PRPP -> PPi + H+ + XMP  (cytosol)
   Genes: bca:BCE_4975 or bmyo:BG05_4325 or clo:HMPREF0868_1085 or bwe:BcerKBAB4_0059

49. GMP synthase, EC 6.3.5.2
   H2O + ATP + L-Glutamine + XMP -> PPi + AMP + L-Glutamate + 3 H+ + GMP  (cytosol)
   Genes: lsz:JCM16776_0247 or btm:MC28_4957

50. Xanthosine 5'-Phosphate Phosphohydrolase, EC 3.1.3.5
   H2O + XMP -> Phosphate + Xanthosine  (cytosol)
   Genes: bana:BARAN1_0251 or btro:FJR70_14265 or bthv:CQJ30_17140 or pchi:PC41400_00725 or cbar:PATL70BA_2337 or bwe:BcerKBAB4_4800 or bco:Bcell_1658 or erz:ER308_17430 or saal:L336_0365 or ppol:X809_07520 or bmyo:BG05_4904

51. Sulfate Adenylyltransferase, EC 2.7.7.4
   APS + PPi -> Sulfate + ATP  (cytosol)
   Genes: psim:KR76_22530 or bmyo:BG05_4469 or pgz:C2E15_16770 or rpd:RPD_1153 or ctyk:CTK_C12920 or maqu:Maq22A_c18930 or nmv:NITMOv2_0338 or pmob:HG718_01310 or aoz:HUE56_19560

52. GTP diphosphohydrolase (diphosphate-forming), EC 3.6.1.19, 3.6.1.8
   H2O + GTP -> PPi + 2 H+ + GMP  (cytosol)
   Genes: bwe:BcerKBAB4_4324 or gct:GC56T3_0826 or pbq:C3V37_07720 or gan:UMN179_00925 or ntr:B0W44_04475

53. Adenylate Cyclase, Nucleus, EC 4.6.1.1
   ATP -> PPi + H+ + cAMP  (cytosol)
   Genes: tii:DY252_01270 or aba:Acid345_2395 or oac:Oscil6304_5106 or arp:NIES39_E02730 or oni:Osc7112_5109 or mtun:MTUNDRAET4_3141 or lbo:LBWT_16550 or metu:GNH96_15220 or sulr:B649_05835 or cap:CLDAP_05270 or oxy:HCG48_24790 or len:LEP3755_10520 or ter:Tery_3412 or oac:Oscil6304_4176 or dsf:UWK_00157 or msa:Mycsm_05708 or rhl:LPU83_pLPU83d0820 or lfs:HFV01_24045 or bof:FQV39_14950 or puv:PUV_17270 or lep:Lepto7376_4199

54. Adenosine 3',5'-Phosphate 5'-Nucleotidohydrolase, Nucleus, EC 3.1.4.17, 3.1.4.53
   cAMP + H2O -> AMP + H+  (cytosol)
   Genes: ccoh:SAMEA4530647_0482 or nga:Ngar_c25140 or pchi:PC41400_04545 or nkr:NKOR_07650 or fsy:FsymDg_3445 or pms:KNP414_00737 or bmh:BMWSH_1640 or mmil:sm9_0626

55. Guanylate Cyclase, Nucleus, EC 4.6.1.1, 4.6.1.2
   GTP -> cGMP + PPi + H+  (cytosol)
   Genes: tii:DY252_01270 or aba:Acid345_2395 or oac:Oscil6304_5106 or arp:NIES39_E02730 or oni:Osc7112_5109 or mtun:MTUNDRAET4_3141 or lbo:LBWT_16550 or metu:GNH96_15220 or sulr:B649_05835 or cap:CLDAP_05270 or oxy:HCG48_24790 or len:LEP3755_10520 or ter:Tery_3412 or oac:Oscil6304_4176 or dsf:UWK_00157 or msa:Mycsm_05708 or rhl:LPU83_pLPU83d0820 or lfs:HFV01_24045 or bof:FQV39_14950 or puv:PUV_17270 or lep:Lepto7376_4199

56. Adp-Ribose Pyrophosphatase, EC 3.6.1.-, 3.6.1.13, 3.6.1.21
   ADPribose + H2O -> AMP + 2 H+ + ribose-5-phosphate  (cytosol)
   Genes: ape:APE_2080.1 or trm:JO41_09940 or bwe:BcerKBAB4_3925 or spun:BFF78_36245

57. 5-carboxyamino-1-(5-phospho-D-ribosyl)imidazole carboxymutase, EC 5.4.99.18
   5'-Phosphoribosyl-4-carboxy-5-aminoimidazole -> 5-phosphoribosyl-5-carboxyaminoimidazole + H+  (cytosol)
   Genes: ban:BA_0288

58. 3.6.4.9-RXN, EC 3.6.1.15, 3.6.1.3, 3.6.1.5
   H2O + ATP -> ADP + Phosphate + H+  (cytosol)
   Genes: ths:TES1_1391 or cmq:B840_02390 or gan:UMN179_00925 or coh:EAV92_14570 or gym:GYMC10_4490 or bcq:BCQ_3525 or saf:SULAZ_1426 or pih:UB51_23910 or mev:Metev_1829 or spoa:EQM13_00950 or aaxa:NCTC10138_00241 or saci:Sinac_7086

59. P1,P4-Bis(5'-nucleosyl)-tetraphosphate nucleotidohydrolase, EC 3.6.1.17
   XppppX + H2O -> H+ + XMP + XTP  (cytosol)
   Genes: lpar:FAM21731_01585 or nvn:NVIE_007940

60. XTP pyrophosphohydrolase, EC 3.6.1.-, 3.6.1.19, 3.6.1.66
   XTP + H2O -> XMP + PPi + 2 H+  (cytosol)
   Genes: bwe:BcerKBAB4_4324 or gct:GC56T3_0826 or pbq:C3V37_07720 or ntr:B0W44_04475

61. Bis(5'-Nucleosyl)-Tetraphosphatase (Asymmetrical), EC 3.6.1.17
   GppppG + H2O -> GTP + H+ + GMP  (cytosol)
   Genes: lpar:FAM21731_01585 or nvn:NVIE_007940

62. Bis(5'-Adenosyl)-Triphosphatase, EC 3.6.1.29
   ApppA + H2O -> ADP + AMP + H+  (cytosol)
   Genes: kdi:Krodi_0287

63. 5'-Nucleotidase, EC 3.1.3.5
   H2O + AMP -> Phosphate + Adenosine  (cytosol)
   Genes: bana:BARAN1_0251 or btro:FJR70_14265 or bthv:CQJ30_17140 or pchi:PC41400_00725 or cbar:PATL70BA_2337 or bwe:BcerKBAB4_4800 or bco:Bcell_1658 or erz:ER308_17430 or saal:L336_0365 or ppol:X809_07520 or bmyo:BG05_4904

64. ADENOSINE-KINASE-RXN, EC 2.7.1.20, 2.7.1.74
   ATP + Adenosine -> ADP + AMP + H+  (cytosol)
   Genes: ban:BA_0014

65. 2',3'-Cyclic GMP 3'-nucleotidohydrolase, EC 3.1.4.16
   2',3'-Cyclic GMP + H2O <-> Gp + H+  (cytosol)
   Genes: bwe:BcerKBAB4_3374 or gct:GC56T3_3191 or bwe:BcerKBAB4_2414 or bthv:CQJ30_17140 or pchi:PC41400_00725 or bcu:BCAH820_4147

66. 3'-nucleotidase (GMP), EC 3.1.3.6
   H2O + Gp -> Phosphate + Guanosine  (cytosol)
   Genes: bwe:BcerKBAB4_3374 or gct:GC56T3_3191 or bwe:BcerKBAB4_2414 or bthv:CQJ30_17140 or pchi:PC41400_00725 or bcu:BCAH820_4147

67. 2',3'-Cyclic AMP 3'-nucleotidohydrolase, EC 3.1.4.16
   2',3'-Cyclic AMP + H2O <-> 3'-AMP + H+  (cytosol)
   Genes: bwe:BcerKBAB4_3374 or gct:GC56T3_3191 or bwe:BcerKBAB4_2414 or bthv:CQJ30_17140 or pchi:PC41400_00725 or bcu:BCAH820_4147

68. 3'-Adenosine monophosphate phosphohydrolase, EC 3.1.3.6
   H2O + 3'-AMP -> Phosphate + Adenosine  (cytosol)
   Genes: bwe:BcerKBAB4_3374 or gct:GC56T3_3191 or bwe:BcerKBAB4_2414 or bthv:CQJ30_17140 or pchi:PC41400_00725 or bcu:BCAH820_4147

69. Glutamine Ribosylpyrophosphate 5-Phosphate Amidotransferase, EC 2.4.2.14
   H2O + L-Glutamine + PRPP -> PPi + L-Glutamate + H+ + 5-Phosphoribosylamine  (cytosol)
   Genes: bcg:BCG9842_B4979

70. Phosphoribosylglycinamide Synthetase, EC 6.3.4.13
   5-Phosphoribosylamine + ATP + Glycine -> GAR + ADP + Phosphate + H+  (cytosol)
   Genes: btc:CT43_CH0275

71. Adenylylsulfate Kinase, EC 2.7.1.25
   ATP + APS <-> 3-phosphoadenylylsulfate + ADP + H+  (cytosol)
   Genes: rpd:RPD_1153 or ctyk:CTK_C12920 or nmv:NITMOv2_0338 or bcr:BCAH187_A1584 or pmob:HG718_01310 or aoz:HUE56_19560

72. Gtp Diphosphokinase, EC 2.7.6.5
   ATP + GTP <-> AMP + 2 H+ + Guanosine 5'-triphosphate,3'-diphosphate  (cytosol)
   Genes: bmyo:BG05_1620 or bwe:BcerKBAB4_4192 or bwe:BcerKBAB4_1108

73. Guanosine-5'-Triphosphate,3'-Diphosphate Pyrophosphatase, EC 3.6.1.11, 3.6.1.40
   Guanosine 5'-triphosphate,3'-diphosphate + H2O -> Guanosine 3',5'-bis(diphosphate) + Phosphate + H+  (cytosol)
   Genes: tav:G4V39_10830 or tid:Thein_0147 or btf:YBT020_19645

74. Guanosine-3',5'-bis(diphosphate) 3'-pyrophosphohydrolase, EC 3.1.7.2
   H2O + Guanosine 3',5'-bis(diphosphate) -> PPi + GDP  (cytosol)
   Genes: bmyo:BG05_1620

75. ATP Pyrophosphatase, EC 3.6.1.8
   H2O + ATP -> PPi + AMP + 2 H+  (cytosol)
   Genes: gan:UMN179_00925

76. Ureidoglycine Aminohydrolase, EC 3.5.3.-, 3.5.3.26
   Ureidoglycine + H2O -> Ureidoglycolate + NH3  (cytosol)
   Genes: eco:b0515

77. ATP:IDP phosphotransferase, EC 2.7.4.6
   ATP + IDP <-> ADP + ITP  (cytosol)
   Genes: bww:bwei_3477

78. Inosine 5'-triphosphate pyrophosphohydrolase, EC 3.6.1.-, 3.6.1.19, 3.6.1.8
   H2O + ITP -> IMP + PPi + 2 H+  (cytosol)
   Genes: bwe:BcerKBAB4_4324 or gct:GC56T3_0826 or pbq:C3V37_07720 or gan:UMN179_00925 or ntr:B0W44_04475

79. ATP:ADP phosphatransferase
   ->
   Genes: bww:bwei_3477 Closed in the default model.

80. Gdp Phosphotransferase, EC 2.7.4.6
   ATP + GDP <-> ADP + GTP  (cytosol)
   Genes: bww:bwei_3477

81. Atp:Didp Phosphotransferase, EC 2.7.4.6
   dIDP + ATP <-> dITP + ADP  (cytosol)
   Genes: bww:bwei_3477

82. 2'-Deoxyinosine-5'-triphosphate pyrophosphohydrolase, EC 3.6.1.-, 3.6.1.19
   dITP + H2O -> dIMP + PPi + 2 H+  (cytosol)
   Genes: bwe:BcerKBAB4_4324 or gct:GC56T3_0826 or pbq:C3V37_07720 or ntr:B0W44_04475

83. Urate,Nadh:Oxygen Oxidoreductase (5-Hydroxyisourate Forming), EC 1.14.13.113
   Urate + NADH + O2 + H+ -> 5-Hydroxyisourate + H2O + NAD  (cytosol)
   Genes: kgy:EHF36_08190

84. Adenylokinase, EC 2.7.4.3
   ATP + AMP + H+ <-> 2 ADP  (cytosol)
   Genes: bwe:BcerKBAB4_0126

85. APS:ATP adenylyltransferase, EC 2.7.7.53
   ATP + APS -> Sulfate + H+ + AppppA  (cytosol)
   Genes: fgg:FSB75_12625 or aoi:AORI_2494 or cef:CE0265

86. Bis(5'-Nucleosyl)-Tetraphosphatase (Symmetrical), EC 3.6.1.41
   AppppA + H2O <-> 2 ADP  (cytosol)
   Genes: coo:CCU_09870 or frc:KX01_1732 or bha:BH2845

87. P1,P4-Bis(5'-Adenosyl)-Tetraphosphate Adenylohydrolase, EC 3.6.1.17, 3.6.1.61
   H2O + AppppA <-> ATP + AMP + H+  (cytosol)
   Genes: lpar:FAM21731_01585 or ttj:TTHA1880 or dmr:Deima_2556 or nvn:NVIE_007940

88. ADP:ATP adenylyltransferase, EC 2.7.7.53
   ATP + ADP -> Phosphate + H+ + AppppA  (cytosol)
   Genes: fgg:FSB75_12625 or aoi:AORI_2494 or cef:CE0265

89. Phosphoribosylaminoimidazole-Succinocarboxamide Synthetase, EC 6.3.2.6
   ATP + L-Aspartate + 5'-Phosphoribosyl-4-carboxy-5-aminoimidazole -> ADP + Phosphate + 2 H+ + SAICAR  (cytosol)
   Genes: bca:BCE_0320